Pathway: FoxO signaling pathway - Lemur catta (Ring-tailed lemur)
KEGG pathway lcat04068
Organism: Lemur catta (Ring-tailed lemur) (Eukaryotes > Animals > Mammals > Primates)
The steps and any description are KEGG's general ones. This genome's genes are matched to them by orthology.
Class: Environmental Information Processing > Signal transduction

The forkhead box O (FOXO) family of transcription factors regulates the expression of genes in cellular physiological events including apoptosis, cell-cycle control, glucose metabolism, oxidative stress resistance, and longevity. A central regulatory mechanism of FOXO proteins is phosphorylation by the serine-threonine kinase Akt/protein kinase B (Akt/PKB), downstream of phosphatidylinositol 3-kinase (PI3K), in response to insulin or several growth factors. Phosphorylation at three conserved residues results in the export of FOXO proteins from the nucleus to the cytoplasm, thereby decreasing expression of FOXO target genes. In contrast, the stress-activated c-Jun N-terminal kinase (JNK) and the energy sensing AMP-activated protein kinase (AMPK), upon oxidative and nutrient stress stimuli phosphorylate and activate FoxOs. Aside from PKB, JNK and AMPK, FOXOs are regulated by multiple players through several post-translational modifications, including phosphorylation, but also acetylation, methylation and ubiquitylation.

Interactions and regulation (reference wiring, genes placed by orthology)
- TGFB1/TGFB2/TGFB3 activates TGFBR1/TGFBR2.
- TGFBR1/TGFBR2 activates SMAD3.
- ADP activates STK11.
- STK11 activates PRKAA2 group (PRKAA2, PRKAA1, PRKAB1, PRKAB2, PRKAG1, PRKAG3, PRKAG2) and FOXO1 group (FOXO1, FOXO3, FOXO4, FOXO6) by phosphorylation.
- PRKAA2 group activates FOXO1 group by phosphorylation.
- AMP activates STK11.
- SMAD4 activates SMAD3.
- MAPK9/MAPK10/MAPK8 activates FOXO1 group by phosphorylation.
- STK4 activates FOXO1 group by phosphorylation.
- NLK inhibits FOXO1 group by phosphorylation.
- IGF1 activates IGF1R.
- IGF1R activates IRS1 group (IRS1, IRS2, IRS4, 123631629 [IRS3]).
- IRS1 group activates PIK3CB group (PIK3CB, PIK3CA, PIK3CD, PIK3R2, PIK3R1, 123634187 [PIK3R1_2_3]).
- PIK3CB group activates Phosphatidylinositol-3,4,5-trisphosphate.
- Phosphatidylinositol-3,4,5-trisphosphate activates PDPK1.
- PDPK1 activates CHUK/IKBKB, AKT2/AKT3/AKT1 and SGK2/123633293 [SGK1]/123644474 [SGK3] by phosphorylation.
- SGK2/123633293 [SGK1]/123644474 [SGK3] inhibits FOXO1 group by phosphorylation.
- AKT2/AKT3/AKT1 activates CHUK/IKBKB by phosphorylation.
- AKT2/AKT3/AKT1 inhibits FOXO1 group by phosphorylation.
- CHUK/IKBKB inhibits FOXO1 group by phosphorylation.
- CHUK/IKBKB inhibits PTEN.
- PTEN inhibits Phosphatidylinositol-3,4,5-trisphosphate by dephosphorylation.
- INS activates INSR.
- INSR activates IRS1 group.
- SETD7 inhibits FOXO1 group by methylation.
- L-Glutamate activates GRM1.
- GRM1 binds HOMER3/HOMER2/HOMER1 and AGAP2.
- HOMER3/HOMER2/HOMER1 indirectly activates PIK3CB group.
- AGAP2 indirectly activates PIK3CB group.
- IL6 indirectly activates STAT3.
- STAT3 activates FOXO1 group.
- IL10 indirectly activates STAT3.
- 123639258 [CSNK1E] activates FOXO1 group by phosphorylation.
- MAPK14 group (MAPK14, MAPK13, MAPK12, MAPK11) activates FOXO1 group by phosphorylation.
- CDK2 inhibits FOXO1 group by phosphorylation.
- PRMT1 activates FOXO1 group by methylation.
- USP7 inhibits FOXO1 group.
- FOXO1 group induces expression of CCNB1/CCNB2/CCNB3, CCND1/CCND2, CCNG2, CDKN2B, CDKN2D, CDKN1A, CDKN1B, RBL2, PLK1 group (PLK1, PLK2, PLK3, PLK4), GADD45B/GADD45A/GADD45G, FASLG, BCL2L11, TNFSF10, BCL6, BNIP3, ATG12, GABARAPL2/GABARAPL1/GABARAP, CAT, SOD2, ATM, PCK1/PCK2, G6PC1/G6PC3/G6PC2, IL7R, KLF2, S1PR1/S1PR4, RAG1/RAG2, FBXO25/FBXO32 and DEPP1.
- EGF activates EGFR.
- EGFR activates GRB2.
- GRB2 activates SOS1/SOS2.
- SOS1/SOS2 activates HRAS/KRAS/NRAS.
- HRAS/KRAS/NRAS activates BRAF/RAF1/ARAF.
- BRAF/RAF1/ARAF activates MAP2K1/MAP2K2 by phosphorylation.
- MAP2K1/MAP2K2 activates MAPK1/MAPK3 by phosphorylation.
- MAPK1/MAPK3 inhibits FOXO1 group by phosphorylation.

Genes
- PIK3CB (123629856): phosphatidylinositol 4,5-bisphosphate 3-kinase catalytic subunit beta isoform isoform X1 [K00922; EC 2.7.1.153]
- PIK3CA (123630278): phosphatidylinositol 4,5-bisphosphate 3-kinase catalytic subunit alpha isoform [K00922; EC 2.7.1.153]
- PIK3CD (123634506): phosphatidylinositol 4,5-bisphosphate 3-kinase catalytic subunit delta isoform [K00922; EC 2.7.1.153]
- G6PC1 (123620984): glucose-6-phosphatase catalytic subunit 1 [K01084; EC 3.1.3.9]
- G6PC3 (123621018): glucose-6-phosphatase 3 isoform X1 [K01084; EC 3.1.3.9]
- G6PC2 (123643602): glucose-6-phosphatase 2 isoform X1 [K01084; EC 3.1.3.9]
- PTEN (123650328): phosphatidylinositol 3,4,5-trisphosphate 3-phosphatase and dual-specificity protein phosphatase PTEN [K01110; EC 3.1.3.16, 3.1.3.48, 3.1.3.67]
- PCK1 (123622288): phosphoenolpyruvate carboxykinase, cytosolic [GTP] [K01596; EC 4.1.1.32]
- PCK2 (123650946): phosphoenolpyruvate carboxykinase [GTP], mitochondrial [K01596; EC 4.1.1.32]
- CDK2 (123639673): cyclin-dependent kinase 2 isoform X1 [K02206; EC 2.7.11.22]
- 123634187: phosphatidylinositol 3-kinase regulatory subunit gamma [K02649]
- PIK3R2 (123639706): phosphatidylinositol 3-kinase regulatory subunit beta [K02649]
- PIK3R1 (123648578): phosphatidylinositol 3-kinase regulatory subunit alpha isoform X1 [K02649]
- HRAS (123642937): GTPase HRas isoform X1 [K02833]
- SOS1 (123636823): son of sevenless homolog 1 isoform X1 [K03099]
- SOS2 (123649468): son of sevenless homolog 2 [K03099]
- CAT (123642582): catalase [K03781; EC 1.11.1.6]
- SKP2 (123648646): S-phase kinase-associated protein 2 [K03875]
- S1PR1 (123634959): sphingosine 1-phosphate receptor 1 [K04288]
- S1PR4 (123633353): sphingosine 1-phosphate receptor 4 [K04293]
- EGF (123627755): pro-epidermal growth factor isoform X1 [K04357]
- EGFR (123647442): epidermal growth factor receptor isoform X1 [K04361; EC 2.7.10.1]
- GRB2 (123650792): growth factor receptor-bound protein 2 [K04364]
- BRAF (123647642): serine/threonine-protein kinase B-raf isoform X1 [K04365; EC 2.7.11.1]
- RAF1 (123638125): RAF proto-oncogene serine/threonine-protein kinase isoform X1 [K04366; EC 2.7.11.1]
- MAP2K1 (123631625): dual specificity mitogen-activated protein kinase kinase 1 [K04368; EC 2.7.12.2]
- MAP2K2 (123633879): dual specificity mitogen-activated protein kinase kinase 2 [K04369; EC 2.7.12.2]
- MAPK1 (123626228): mitogen-activated protein kinase 1 [K04371; EC 2.7.11.24]
- MAPK3 (123632778): mitogen-activated protein kinase 3 isoform X1 [K04371; EC 2.7.11.24]
- TGFBR2 (123627989): TGF-beta receptor type-2 isoform X1 [K04388; EC 2.7.11.30]
- FASLG (123634668): tumor necrosis factor ligand superfamily member 6 [K04389]
- GADD45B (123633177): growth arrest and DNA damage-inducible protein GADD45 beta isoform X1 [K04402]
- GADD45A (123635537): growth arrest and DNA damage-inducible protein GADD45 alpha [K04402]
- GADD45G (123645865): growth arrest and DNA damage-inducible protein GADD45 gamma [K04402]
- STK4 (123622631): serine/threonine-protein kinase 4 isoform X1 [K04411]
- MAPK9 (123621799): mitogen-activated protein kinase 9 isoform X1 [K04440; EC 2.7.11.24]
- MAPK10 (123627295): mitogen-activated protein kinase 10 isoform X1 [K04440; EC 2.7.11.24]
- MAPK8 (123650465): mitogen-activated protein kinase 8 isoform X1 [K04440; EC 2.7.11.24]
- MAPK14 (123632869): mitogen-activated protein kinase 14 isoform X1 [K04441; EC 2.7.11.24]
- MAPK13 (123632871): mitogen-activated protein kinase 13 [K04441; EC 2.7.11.24]
- MAPK12 (123640770): mitogen-activated protein kinase 12 [K04441; EC 2.7.11.24]
- MAPK11 (123640771): mitogen-activated protein kinase 11 isoform X1 [K04441; EC 2.7.11.24]
- AKT2 (123624322): RAC-beta serine/threonine-protein kinase isoform X1 [K04456; EC 2.7.11.1]
- AKT3 (123627566): RAC-gamma serine/threonine-protein kinase isoform X1 [K04456; EC 2.7.11.1]
- AKT1 (123643797): RAC-alpha serine/threonine-protein kinase [K04456; EC 2.7.11.1]
- CHUK (123650134): inhibitor of nuclear factor kappa-B kinase subunit alpha isoform X1 [K04467; EC 2.7.11.10]
- NLK (123620293): serine/threonine-protein kinase NLK isoform X1 [K04468; EC 2.7.11.24]
- CREBBP (123632318): CREB-binding protein isoform X1 [K04498; EC 2.3.1.48]
- EP300 (123640316): histone acetyltransferase p300 [K04498; EC 2.3.1.48]
- SMAD4 (123621953): mothers against decapentaplegic homolog 4 isoform X1 [K04501]
- CCND1 (123642799): G1/S-specific cyclin-D1 isoform X1 [K04503]
- INS (123642915): insulin [K04526]
- INSR (123635850): insulin receptor isoform X1 [K04527; EC 2.7.10.1]
- SOD2 (123633424): superoxide dismutase [Mn], mitochondrial [K04564; EC 1.15.1.1]
- GRM1 (123633346): metabotropic glutamate receptor 1 isoform X1 [K04603]
- TGFBR1 (123645745): TGF-beta receptor type-1 isoform X1 [K04674; EC 2.7.11.30]
- CDKN2B (123646043): cyclin-dependent kinase 4 inhibitor B isoform X1 [K04685]
- STAT3 (123620960): signal transducer and activator of transcription 3 isoform X1 [K04692]
- TNFSF10 (123630266): tumor necrosis factor ligand superfamily member 10 [K04721]
- ATM (123641731): serine-protein kinase ATM [K04728; EC 2.7.11.1]
- IL7R (123647965): interleukin-7 receptor subunit alpha isoform X1 [K05072]
- IGF1R (123645036): insulin-like growth factor 1 receptor isoform X1 [K05087; EC 2.7.10.1]
- IL6 (123646908): interleukin-6 [K05405]
- IL10 (123627137): interleukin-10 isoform X1 [K05443]
- IGF1 (123639374): insulin-like growth factor I isoform X1 [K05459]
- CCNB1 (123648319): G2/mitotic-specific cyclin-B1 [K05868]
- PDPK1 (123631504): 3-phosphoinositide-dependent protein kinase 1 [K06276; EC 2.7.11.1]
- CDKN2D (123634294): cyclin-dependent kinase inhibitor 2D [K06623]
- CDKN1B (123639989): cyclin-dependent kinase inhibitor 1B [K06624]
- CDKN1A (123632883): cyclin-dependent kinase inhibitor 1 [K06625]
- PLK1 (123632488): serine/threonine-protein kinase PLK1 [K06631; EC 2.7.11.21]
- 123627975: E3 ubiquitin-protein ligase Mdm2-like [K06643; EC 2.3.2.27]
- MDM2 (123639534): E3 ubiquitin-protein ligase Mdm2 isoform X1 [K06643; EC 2.3.2.27]
- IRS2 (123648877): insulin receptor substrate 2 [K07187]
- SLC2A4 (123650860): solute carrier family 2, facilitated glucose transporter member 4 isoform X1 [K07191]
- PRKAA2 (123635597): 5'-AMP-activated protein kinase catalytic subunit alpha-2 [K07198; EC 2.7.11.31]
- PRKAA1 (123648605): 5'-AMP-activated protein kinase catalytic subunit alpha-1 isoform X1 [K07198; EC 2.7.11.31]
- PRKAB1 (123625945): 5'-AMP-activated protein kinase subunit beta-1 [K07199]
- PRKAB2 (123633859): 5'-AMP-activated protein kinase subunit beta-2 isoform X1 [K07199]
- PRKAG1 (123640431): 5'-AMP-activated protein kinase subunit gamma-1 isoform X1 [K07200]
- PRKAG3 (123643998): 5'-AMP-activated protein kinase subunit gamma-3 isoform X1 [K07200]
- PRKAG2 (123647682): 5'-AMP-activated protein kinase subunit gamma-2 isoform X1 [K07200]
- FOXO1 (123649234): forkhead box protein O1 [K07201]
- IKBKB (123626609): inhibitor of nuclear factor kappa-B kinase subunit beta isoform X1 [K07209; EC 2.7.11.10]
- STK11 (123632712): serine/threonine-protein kinase STK11 isoform X1 [K07298; EC 2.7.11.1]
- KRAS (123639921): GTPase KRas [K07827]
- NRAS (123635081): GTPase NRas [K07828]
- ATG12 (123648608): ubiquitin-like protein ATG12 isoform X1 [K08336]
- GABARAPL2 (123625419): gamma-aminobutyric acid receptor-associated protein-like 2 [K08341]
- GABARAPL1 (123640016): gamma-aminobutyric acid receptor-associated protein-like 1 [K08341]
- GABARAP (123650859): gamma-aminobutyric acid receptor-associated protein [K08341]
- ARAF (123628637): serine/threonine-protein kinase A-Raf isoform X1 [K08845; EC 2.7.11.1]
- PLK2 (123648480): serine/threonine-protein kinase PLK2 [K08861; EC 2.7.11.21]
- PLK3 (123634221): serine/threonine-protein kinase PLK3 [K08862; EC 2.7.11.21]
- PLK4 (123638581): serine/threonine-protein kinase PLK4 isoform X1 [K08863; EC 2.7.11.21]
- 123639258: casein kinase I isoform X1 [K08960; EC 2.7.11.1]
- FOXG1 (123640467): forkhead box protein G1 isoform X1 [K09385]
- FOXO3 (123633137): forkhead box protein O3 [K09408]
- CCNG2 (123624754): cyclin G2 [K10146]
- CCND2 (123640152): G1/S-specific cyclin-D2 [K10151]
- FBXO25 (123626700): F-box only protein 25 isoform X1 [K10305]
- FBXO32 (123644448): F-box only protein 32 [K10305]
- RAG1 (123642604): V(D)J recombination-activating protein 1 [K10628; EC 2.3.2.27]
- RAG2 (123642605): recombination-activating protein 2 [K10988]
- SIRT1 (123649770): NAD-dependent protein deacetylase sirtuin-1 isoform X1 [K11411; EC 2.3.1.286]
- SETD7 (123638556): histone-lysine N-methyltransferase SETD7 isoform X1 [K11431; EC 2.1.1.364]
- PRMT1 (123623810): protein arginine N-methyltransferase 1 isoform X1 [K11434; EC 2.1.1.319]
- USP7 (123632364): ubiquitin carboxyl-terminal hydrolase 7 isoform X1 [K11838; EC 3.4.19.12]
- FOXO4 (123628746): forkhead box protein O4 [K12358]
- 123633293: serine/threonine-protein kinase Sgk1 isoform X1 [K13302; EC 2.7.11.1]
- SGK2 (123622503): serine/threonine-protein kinase Sgk2 isoform X1 [K13303; EC 2.7.11.1]
- 123644474: serine/threonine-protein kinase Sgk3 isoform X1 [K13304; EC 2.7.11.1]
- TGFB1 (123624079): transforming growth factor beta-1 proprotein isoform X1 [K13375]
- TGFB2 (123626839): transforming growth factor beta-2 proprotein isoform X1 [K13376]
- TGFB3 (123646462): transforming growth factor beta-3 proprotein isoform X1 [K13377]
- HOMER3 (123638463): homer protein homolog 3 [K15010]
- HOMER2 (123645075): homer protein homolog 2 isoform X1 [K15010]
- HOMER1 (123648355): homer protein homolog 1 [K15010]
- BNIP3 (123650003): BCL2/adenovirus E1B 19 kDa protein-interacting protein 3 [K15464]
- BCL6 (123630378): B-cell lymphoma 6 protein isoform X1 [K15618]
- IRS1 (123643492): insulin receptor substrate 1 [K16172]
- RBL2 (123625011): retinoblastoma-like protein 2 [K16332]
- BCL2L11 (123637184): bcl-2-like protein 11 isoform X1 [K16341]
- 123631629: insulin receptor substrate 3 [K17445]
- IRS4 (123628131): insulin receptor substrate 4 [K17446]
- KLF2 (123638012): Krueppel-like factor 2 [K17845]
- FOXO6 (123635679): forkhead box protein O6 [K17847]
- AGAP2 (123639591): arf-GAP with GTPase, ANK repeat and PH domain-containing protein 2 isoform X1 [K17848]
- CCNB2 (123623354): G2/mitotic-specific cyclin-B2 [K21770]
- CCNB3 (123628620): G2/mitotic-specific cyclin-B3 [K21771]
- SMAD3 (123631693): mothers against decapentaplegic homolog 3 isoform X1 [K23605]
- DEPP1 (123649846): protein DEPP1 [K27679]
